gluconeogenesis I

Organism: Oryza sativa japonica
Source: OryzaCyc PMN 17 (computationally predicted pathway/genome database)

Reactions in order:
1. (S)-malate + NAD+ <=> oxaloacetate + NADH + H+ (EC 1.1.1.37; MALATE-DEH-RXN)
   enzyme: (S)-malate dehydrogenase (NAD(+), oxaloacetate-forming), encoded by Os08g0434300, Os01g0649100, Os12g0632700, Os05g0574400, Os07g0630800, Os03g0773800, Os01g0829800, Os04g0551200, Os10g0478200
2. oxaloacetate + ATP <=> CO2 + phosphoenolpyruvate + ADP (EC 4.1.1.49; PEPCARBOXYKIN-RXN)
   enzyme: phosphoenolpyruvate carboxykinase (ATP), encoded by Os10g0204300, Os03g0255500, Os10g0204400, Os02g0807000
3. (S)-malate + NAD+ => pyruvate + CO2 + NADH (EC 1.1.1.38; 1.1.1.39-RXN)
   enzyme: malate dehydrogenase (oxaloacetate-decarboxylating), encoded by Os10g0503500, Os07g0496200
4. (S)-malate + NADP+ => pyruvate + CO2 + NADPH (EC 1.1.1.40; MALIC-NADP-RXN)
   enzyme: malate dehydrogenase (oxaloacetate-decarboxylating) (NADP(+)), encoded by Os01g0188400, Os02g0665000, Os01g0723400, Os05g0186300, Os07g0496200, Os01g0743500
5. H2O + pyruvate + ATP <=> 2 H+ + phosphate + phosphoenolpyruvate + AMP (EC 2.7.9.2; PEPSYNTH-RXN)
   no enzyme is linked to this step in the database
   follows step 3
6. phosphoenolpyruvate + H2O <=> 2-phospho-D-glycerate (EC 4.2.1.11; 2PGADEHYDRAT-RXN)
   enzyme: phosphopyruvate hydratase, encoded by Os03g0248600, Os03g0266200, Os06g0136600, Os10g0167300, Os09g0375000
   follows step 2
7. 2-phospho-D-glycerate <=> 3-phospho-D-glycerate (EC 5.4.2.12; 3PGAREARR-RXN)
   enzyme: phosphoglycerate mutase (2,3-diphosphoglycerate-independent), encoded by Os02g0781600, Os05g0482700, Os01g0817700, Os12g0536000, Os03g0330200
8. 3-phospho-D-glycerate + ATP <=> 3-phospho-D-glyceroyl phosphate + ADP (EC 2.7.2.3; PHOSGLYPHOS-RXN)
   enzyme: phosphoglycerate kinase, encoded by Os02g0169300, Os01g0800266, Os05g0496200, Os10g0442100, Os06g0668200
9. H+ + 3-phospho-D-glyceroyl phosphate + NADH <=> D-glyceraldehyde 3-phosphate + phosphate + NAD+ (EC 1.2.1.12; GAPOXNPHOSPHN-RXN)
   enzyme: glyceraldehyde-3-phosphate dehydrogenase (phosphorylating), encoded by Os02g0601300, Os08g0126300, Os06g0666600, Os04g0486600, Os02g0171100
10. glycerone phosphate <=> D-glyceraldehyde 3-phosphate (EC 5.3.1.1; TRIOSEPISOMERIZATION-RXN)
   enzyme: triose-phosphate isomerase, encoded by Os01g0841600, Os01g0147900, Os03g0754200, Os09g0535000
   follows step 11
11. glycerone phosphate + D-glyceraldehyde 3-phosphate <=> β-D-fructofuranose 1,6-bisphosphate (EC 4.1.2.13; F16ALDOLASE-RXN)
   enzyme: fructose-bisphosphate aldolase, encoded by Os06g0608700, Os06g0258900, Os01g0905800, Os05g0402700, Os08g0120600, Os12g0169600, Os11g0171300, Os01g0118000, Os10g0163340
   follows step 9
12. β-D-fructofuranose 1,6-bisphosphate + H2O => β-D-fructofuranose 6-phosphate + phosphate (EC 3.1.3.11; F16BDEPHOS-RXN)
   enzyme: fructose-bisphosphatase, encoded by Os05g0438600, Os03g0267300, Os06g0664200, Os01g0866400
13. β-D-fructofuranose 6-phosphate <=> α-D-glucose 6-phosphate (EC 5.3.1.9; PGLUCISOM-RXN)
   enzyme: glucose-6-phosphate isomerase, encoded by Os03g0776000, Os09g0465600, Os08g0478800, Os06g0256500

Genes (61): Os08g0434300, Os01g0649100, Os12g0632700, Os05g0574400, Os07g0630800, Os03g0773800, Os01g0829800, Os04g0551200, Os10g0478200, Os10g0204300, Os03g0255500, Os10g0204400, Os02g0807000, Os10g0503500, Os07g0496200, Os01g0188400, Os02g0665000, Os01g0723400, Os05g0186300, Os01g0743500, Os03g0248600, Os03g0266200, Os06g0136600, Os10g0167300, Os09g0375000, Os02g0781600, Os05g0482700, Os01g0817700, Os12g0536000, Os03g0330200, Os02g0169300, Os01g0800266, Os05g0496200, Os10g0442100, Os06g0668200, Os02g0601300, Os08g0126300, Os06g0666600, Os04g0486600, Os02g0171100, Os01g0841600, Os01g0147900, Os03g0754200, Os09g0535000, Os06g0608700, Os06g0258900, Os01g0905800, FBA1, Os08g0120600, Os12g0169600, Os11g0171300, Os01g0118000, Os10g0163340, Os05g0438600, Os03g0267300, Os06g0664200, Os01g0866400, Os03g0776000, Os09g0465600, Os08g0478800, Os06g0256500

Identifier: GLUCONEO-PWY
Pathway class: Gluconeogenesis
References: PMID 5335797, 15803666

Summary:
Supporting evidence for this pathway in Oryza sativa Japonica Group: This pathway is on the list of Common Viridiplantae Pathways (CVP) generated for the COMET project, which includes pathways that are thought to be present in all or most Viridiplantae species including algae. All UPP pathways are automatically imported into databases regardless of Pathologic predictions. Summary from MetaCyc: Gluconeogenesis is the generation of glucose from non-sugar carbon substrates such as pyruvate, (S)-lactate, glycerol, and glucogenic amino acids (primarily L-alanine and L-glutamine). The process is essentially the reversal of the glycolysis pathway. However, two glycolytic enzymes catalyze irreversible reactions. In order to enable the pathway to flow in the direction of glucose production, these reactions are catalyzed by other enzymes (EC 3.1.3.11 and EC 2.7.9.2) in the opposite direction. Enzymes of the gluconeogenic pathway are widely distributed in archaea, bacteria, fungi, plants and animals, and are often considered to be central to the origins of metabolism [PMID 15803666]. Note that this pathway describes gluconeogenesis in plants and microorganisms, the mammalian pathway is described at gluconeogenesis III. Bacteria use gluconeogenesis to synthesize glucose from non-sugar C2 or C3 compounds or the intermediates of the tricarboxylic acid (TCA) cycle when there sufficient amounts of hexose are not available to them [PMID 9168612, 11815613, 16109965, 20439709]. In photosynthetic organisms, the product of photosynthetic carbon fixation (D-glyceraldehyde 3-phosphate) is transported from the chloroplast into the cytoplasm, where it is transformed to hexose phosphate via gluconeogenesis. In plants, these hexose phosphates are used to synthesize sucrose, as documented in sucrose biosynthesis III.
